Path2Models BMID000000142840: Pantothenate and CoA biosynthesis
Organism: Puccinia graminis f. sp. tritici (strain CRL 75-36-700-3 / race SCCL)
18 reactions and 15 genes.
The model assigns no subsystems; reactions are grouped by the KEGG pathway of their KEGG reaction, so a group may be only a fragment of its pathway. Arrows are two-way because the pipeline did not curate directions.

reaction | equation | compartment | EC | gene rule | PMID
MNXR392_i: pyruvate:pyruvate acetaldehydetransferase (decarboxylating) | H(+) + 2 pyruvate <-> CO(2) + 2-acetyllactate | intracellular | 2.2.1.6, 4.1.3.18 | PGTG_04994 | -
MNXR3145_i: 2,3-Dihydroxy-3-methylbutanoate:NADP+ oxidoreductase (isomerizing) | H(+) + 2-acetyllactate + NADPH <-> NADP(+) + 2,3-dihydroxy-3-methylbutanoate | intracellular | 1.1.1.86 | PGTG_04900 | -
MNXR1535_i: 2,3-Dihydroxy-3-methylbutanoate hydro-lyase | 2,3-dihydroxy-3-methylbutanoate <-> H2O + 3-methyl-2-oxobutanoate | intracellular | 4.2.1.9 | PGTG_09284 | -
MNXR32586_i: L-Valine:2-oxoglutarate aminotransferase | 3-methyl-2-oxobutanoate + L-glutamate <-> L-valine zwitterion + 2-oxoglutarate | intracellular | 2.6.1.42, 2.6.1.6 | PGTG_12292 | -
MNXR3626_i: 5,10-Methylenetetrahydrofolate:3-methyl-2-oxobutanoate hydroxymethyltransferase | (6R)-5,10-methylenetetrahydrofolate + H2O + 3-methyl-2-oxobutanoate <-> (6S)-5,6,7,8-tetrahydrofolate + 2-dehydropantoate | intracellular | 2.1.2.11 | PGTG_09130 | -
MNXR855_i: L-aspartate 1-carboxy-lyase (beta-alanine-forming) | H(+) + L-aspartate(1-) <-> CO(2) + beta-alanine zwitterion | intracellular | 4.1.1.11, 4.1.1.15 | PGTG_07695 | -
MNXR4088_i: (R)-Pantoate:beta-alanine ligase (AMP-forming) | H(+) + diphosphate(3-) + AMP + (R)-pantothenate <-> beta-alanine zwitterion + ATP + (R)-pantoate | intracellular | 6.3.2.1 | PGTG_12728 | -
MNXR6078_i: Pantothenate amidohydrolase | H2O + (R)-pantothenate <-> beta-alanine zwitterion + (R)-pantoate | intracellular | 3.5.1.22 | PGTG_12728 | -
MNXR4382_i: N-[(R)-4'-Phosphopantothenoyl]-L-cysteine carboxy-lyase | H(+) + N-[(R)-4-phosphonatopantothenoyl]-L-cysteinate <-> CO(2) + D-pantetheine 4'-phosphate | intracellular | 4.1.1.36 | PGTG_00769 | -
MNXR5843_i: ATP:pantothenate 4'-phosphotransferase | H(+) + D-pantetheine 4'-phosphate + ADP <-> pantetheine + ATP | intracellular | 2.7.1.33, 2.7.1.34 | PGTG_13061 | -
MNXR4514_i: ATP:pantetheine-4'-phosphate adenylyltransferase | H(+) + ATP + D-pantetheine 4'-phosphate <-> diphosphate(3-) + 3'-dephospho-CoA(2-) | intracellular | 2.7.7.3 | PGTG_19438 | -
MNXR1772_i: ATP:dephospho-CoA 3'-phosphotransferase | H(+) + CoA + ADP <-> ATP + 3'-dephospho-CoA(2-) | intracellular | 2.7.1.24 | PGTG_00460 | -
MNXR1773_i: Dephospho-CoA nucleotidohydrolase | H2O + 3'-dephospho-CoA(2-) <-> 2 H(+) + AMP + D-pantetheine 4'-phosphate | intracellular | 3.6.1.9 | PGTG_19438 | -
MNXR4401_i: (R)-4'-Phosphopantothenate:L-cysteine ligase | H(+) + diphosphate(3-) + AMP + N-[(R)-4-phosphonatopantothenoyl]-L-cysteinate <-> ATP + (R)-4'-phosphopantothenate + L-cysteine zwitterion | intracellular | 6.3.2.5 | PGTG_11375 or PGTG_11417 | -
MNXR4400_i: (R)-4'-Phosphopantothenate:L-cysteine ligase | (R)-4'-phosphopantothenate + L-cysteine zwitterion + CTP(3-) <-> H(+) + diphosphate(3-) + CMP + N-[(R)-4-phosphonatopantothenoyl]-L-cysteinate | intracellular | 6.3.2.5 | PGTG_11375 or PGTG_11417 | -
MNXR15661_i: ATP:pantothenate 4'-phosphotransferase | H(+) + N-[(R)-4-phosphonatopantothenoyl]-L-cysteinate + ADP <-> ATP + N-[(R)-pantothenoyl]-L-cysteinate | intracellular | 2.7.1.33 | PGTG_13061 | -
MNXR4362_i: ATP:pantothenate 4'-phosphotransferase | H(+) + (R)-4'-phosphopantothenate + ADP <-> ATP + (R)-pantothenate | intracellular | 2.7.1.33 | PGTG_13061 | -
MNXR35618_i: CoA:apo-[acyl-carrier-protein] pantetheinephosphotransferase | CoA + apo-[acyl-carrier protein] <-> adenosine 3',5'-bisphosphate + holo-[acyl-carrier protein] | intracellular | 2.7.8.-, 2.7.8.7 | PGTG_06934 or PGTG_16258 | -